Selenocompound metabolism - Brachybacterium vulturis
KEGG pathway brz00450
Organism: Brachybacterium vulturis (Prokaryotes > Bacteria > Actinomycetota > Brachybacterium)
Projected from a reference pathway through KEGG orthologs, so not all of it need apply to this organism.
Only part of this genome's gene assignments is listed here.
Class: Metabolism > Metabolism of other amino acids

[Reactions]
L-Selenocysteine => L-Alanine + Hydrogen selenide. L-Selenocysteine + Reduced acceptor <=> Hydrogen selenide + L-Alanine + Acceptor (R03599, EC 4.4.1.16). Catalysed by cysteine desulfurase / selenocysteine lyase: CFK38_10515.
Hydrogen selenide => Selenophosphoric acid. ATP + Hydrogen selenide + H2O <=> AMP + Selenophosphoric acid + Orthophosphate (R03595, EC 2.7.9.3). Catalysed by selenide, water dikinase: selD (CFK38_14640).
L-Seryl-tRNA(Sec) + Selenophosphoric acid => L-Selenocysteinyl-tRNA(Sec). L-Seryl-tRNA(Sec) + Selenophosphoric acid <=> L-Selenocysteinyl-tRNA(Sec) + Orthophosphate (R08219, EC 2.9.1.1). Catalysed by L-seryl-tRNA(Ser) seleniumtransferase: CFK38_14630.
L-Selenocystathionine => Selenohomocysteine. L-Selenocystathionine + H2O <=> Selenohomocysteine + Ammonia + Pyruvate (R04941, EC 4.4.1.13). Catalysed by cysteine-S-conjugate beta-lyase: CFK38_15490; cysteine-S-conjugate beta-lyase: CFK38_01800, CFK38_16645.
Selenohomocysteine => L-Selenomethionine. Selenohomocysteine + 5-Methyltetrahydropteroyltri-L-glutamate <=> L-Selenomethionine + Tetrahydropteroyltri-L-glutamate (R09365, EC 2.1.1.14). Catalysed by 5-methyltetrahydropteroyltriglutamate--homocysteine methyltransferase: CFK38_01250, CFK38_13325.
L-Selenomethionine => Selenomethionyl-tRNA(Met). ATP + L-Selenomethionine + tRNA(Met) <=> AMP + Diphosphate + Selenomethionyl-tRNA(Met) (R04773, EC 6.1.1.10). Catalysed by methionyl-tRNA synthetase: CFK38_10095.
Selenite => Hydrogen selenide. Hydrogen selenide + 3 NADP+ + 3 H2O <=> Selenite + 3 NADPH + 5 H+ (R03596, EC 1.8.1.9). Catalysed by thioredoxin reductase (NADPH): trxB (CFK38_02855).
Methylselenic acid => Methaneselenol. 2 NADPH + 2 H+ + Methylselenic acid <=> 2 NADP+ + 2 H2O + Methaneselenol (R09372, EC 1.8.1.9). Catalysed by thioredoxin reductase (NADPH): trxB.
